Chromatin organisation > chromatin structure > DNA wrapping > histone (H4)
Eragrostis curvula, MapMan bin assignment (PLAZA 5.0)

Identifier: 12.1.1.4
Parent bin: Chromatin organisation > chromatin structure > DNA wrapping

Genes assigned to this bin (5):
EJB05_07028, EJB05_08236, EJB05_18671, EJB05_19537, EJB05_43135
